Pathway: Vancomycin resistance - Sphingomonas glaciei
KEGG pathway sglc01502
Organism: Sphingomonas glaciei (Prokaryotes > Bacteria > Alphaproteobacteria > Sphingomonas)
The steps and any description are KEGG's general ones. This genome's genes are matched to them by orthology.
Class: Human Diseases > Drug resistance: antimicrobial

Vancomycin (VCM) is a glycopeptide antibiotic agent that inhibits the synthesis of peptidolgycan in the production of bacterial cell walls. It is active in most Gram-positive bacteria and acts by binding to the D-Ala-D-Ala C-terminus of pentapeptide, thus blocking the addition of subunits to the peptidoglycan backbone. The resistance to VCM was first described among enterococci in the late 1980s in Europe. Subsequently, vancomycin-resistant enteococci (VRE) have been observed in many countries. The genes encoding resistance are carried on plasmids that can tranfer themselves from cell to cell and on tranponsons that can jump from plamids to the chromosome. Up to now, at least six resistance operon types are characterized, namely VanA, VanB, VanC, VanD, VanE and VanG. The VanA and VanB operons are detected on plasmids or in the chromosome, whereas the rest are found in the chromosome. In addition, Streptomyces, which is non-pathogenic, non-glycopeptide-producing actinomycete, also shows high-level resistance to VCM. In Streptomyces, novel genes (vanK and vanJ) are characterized with no counterparts found in the resistance clusters of pathogenic bacteria. The expression of vancomycin resistance pathway is induced by the VanS-VanR two component system, and D-Ala-D-Lac or D-Ala-D-Ser dipsipeptides are formed in place of D-Ala-D-Ala dipeptide. Thus, VCM cannot bind to pentadepsipeptide[D-Lac] or pentadepsipeptide[D-Ser]. The D-Ala-D-Lac variation shows high levels of resistance to VCM, especially in VanA type, wheras the D-Ala-D-Ser variation shows low levels of resistance. The modified pepidoglycan can interact with cross-linking enzymes (PBPs), thus cell wall is successfully formed.

[Genes]
* M1K48_12620: D-alanine--D-alanine ligase [K01921; EC 6.3.2.4]
* M1K48_06050: alanine racemase [K01775; EC 5.1.1.1]
* M1K48_12585: UDP-N-acetylmuramoyl-tripeptide--D-alanyl-D-alanine ligase [K01929; EC 6.3.2.10]
* mraY (M1K48_12590): phospho-N-acetylmuramoyl-pentapeptide-transferase [K01000; EC 2.7.8.13]
* murG (M1K48_12605): undecaprenyldiphospho-muramoylpentapeptide beta-N-acetylglucosaminyltransferase [K02563; EC 2.4.1.227]
